MapMan bin: RNA processing > organelle machinery > RNA homeostasis > ribonuclease activities > phosphorolytic exoribonuclease (PNP)
Species: Zea mays
Database: MapMan bin assignment (MapMan store resource 537)
Identifier: 16.6.3.1.4
Parent bin: RNA processing > organelle machinery > RNA homeostasis > ribonuclease activities

Genes assigned to this bin (4):
LOC100279772 LOC103631988 LOC103643360 Zm00001d014483
